Organism: Vaccinium macrocarpon
Source: MapMan bin assignment (PLAZA 5.0)

Genes assigned to this bin (2):
- vmacro09791
- vmacro09792

MapMan bin: Protein translocation > peroxisome > importomer translocation system > cargo-receptor system > component Pex5
Identifier: 23.4.1.1.1
Parent bin: Protein translocation > peroxisome > importomer translocation system > cargo-receptor system
